Valine, leucine and isoleucine degradation in Borreliella bissettiae DN127
Subsystem of KBase model GCF_000222305.1, a genome-scale metabolic model of Borreliella bissettiae DN127. It holds 9 reactions and 1 gene.
The model file names no subsystems; reactions are grouped by the subsystem or pathway that their identifiers have in BiGG, VMH, KEGG or MetaCyc, so a group may be only a fragment of its pathway.

- Acetyl-CoA + Propionyl-CoA <-> CoA + 2-Methylacetoacetyl-CoA in the cytosol. acetyl-CoA:propanoyl-CoA 2-C-acetyltransferase (EC 2.3.1.16, 2.3.1.9), encoded by BBIDN127_RS00530.
- NADH + H+ + 2-Methylacetoacetyl-CoA -> NAD + 2-methyl-3-hydroxy-butyryl-CoA in the cytosol. (2S,3S)-3-hydroxy-2-methylbutanoyl-CoA:NAD+ oxidoreductase (EC 1.1.1.178, 1.1.1.35), no gene assigned.
- 2-methyl-3-hydroxy-butyryl-CoA -> H2O + Tiglyl-CoA in the cytosol. (2S,3S)-3-Hydroxy-2-methylbutanoyl-CoA hydro-liase (EC 4.2.1.17), no gene assigned.
- FADH2 + Tiglyl-CoA -> FAD + H+ + 2-Methylbutyryl-CoA in the cytosol. Branched-chain acyl-CoA dehydrogenase (EC 1.3.99.12), no gene assigned.
- HMG-CoA -> H2O + 3-Methylglutaconyl-CoA in the cytosol. (S)-3-Hydroxy-3-methylglutaryl-CoA hydro-lyase (trans-3-methylglutaconyl-CoA-forming) (EC 4.2.1.18), no gene assigned.
- ADP + Phosphate + H+ + 3-Methylglutaconyl-CoA -> ATP + H2CO3 + Dimethylacryloyl-CoA in the cytosol. 3-Methylcrotonoyl-CoA:carbon-dioxide ligase (ADP-forming) (EC 6.4.1.4), no gene assigned.
- FADH2 + Dimethylacryloyl-CoA -> FAD + H+ + Isovaleryl-CoA in the cytosol. 3-Methylbutanoyl-CoA:(acceptor) 2,3-oxidoreductase (EC 1.3.8.4, 1.3.99.10, 1.3.99.3), no gene assigned.
- NADH + NH3 + H+ + 4MOP -> H2O + NAD + L-Leucine in the cytosol. L-leucine:NAD+ oxidoreductase(deaminating) (EC 1.4.1.9), no gene assigned.
- NADH + NH3 + H+ + 3-Methyl-2-oxobutanoate -> H2O + NAD + L-Valine in the cytosol. L-Valine:NAD+ oxidoreductase(deaminating) (EC 1.4.1.-, 1.4.1.23, 1.4.1.9), no gene assigned.